Pathway: RNA polymerase - Halopseudomonas pelagia
KEGG pathway hpeg03020
Organism: Halopseudomonas pelagia (Prokaryotes > Bacteria > other Gammaproteobacteria > Halopseudomonas)
Derived from the reference map by orthology, which does not show that the pathway is active here.
Class: Genetic Information Processing > Transcription

Genes:
rpoB (EAO82_03480): DNA-directed RNA polymerase subunit beta [K03043; EC 2.7.7.6]
rpoC (EAO82_03485): DNA-directed RNA polymerase subunit beta' [K03046; EC 2.7.7.6]
EAO82_03640: DNA-directed RNA polymerase subunit alpha [K03040; EC 2.7.7.6]
EAO82_02510: DNA-directed RNA polymerase subunit omega [K03060; EC 2.7.7.6]
